Path2Models BMID000000141859: Steroid hormone biosynthesis
Organism: Malassezia globosa (strain ATCC MYA-4612 / CBS 7966)
4 reactions and 1 gene.
The model assigns no subsystems; reactions are grouped by the KEGG pathway of their KEGG reaction, so a group may be only a fragment of its pathway. Arrows are two-way because the pipeline did not curate directions.

reaction | equation | compartment | EC | gene rule | PMID
MNXR3033_i: Estradiol-17beta:NAD+ 17-oxidoreductase | H(+) + NADH(2-) + estrone <-> 17beta-estradiol + NAD(+) | intracellular | 1.1.1.51, 1.1.1.62 | MGL_1839 | -
MNXR3028_i: Estradiol-17beta:NADP+ 17-oxidoreductase | H(+) + estrone + NADPH <-> 17beta-estradiol + NADP(+) | intracellular | 1.1.1.51, 1.1.1.62 | MGL_1839 | -
MNXR5485_i: Estriol:NADP+ 17-oxidoreductase | H(+) + 16alpha-hydroxyestrone + NADPH <-> estriol + NADP(+) | intracellular | 1.1.1.62 | MGL_1839 | -
MNXR5586_i: Estriol:NAD+ 17-oxidoreductase | H(+) + NADH(2-) + 16alpha-hydroxyestrone <-> estriol + NAD(+) | intracellular | 1.1.1.62 | MGL_1839 | -